Organism: Fusarium pseudoanthophilum. Proteins placed by automatic annotation (unreviewed entries).

Sub-pathway: L-arginine from L-ornithine and carbamoyl phosphate
Step 3 of 3: argininosuccinate lyase (EC 4.3.2.1). Genes: FPANT_5354 (A0A8H5P9M2), FPANT_1253 (A0A8H5PXS3)
  2-(N(omega)-L-arginino)succinate = fumarate + L-arginine [RHEA:24020]

Sub-pathway: N(2)-acetyl-L-ornithine from L-glutamate
Step 1 of 4: amino-acid N-acetyltransferase (EC 2.3.1.1). Genes: FPANT_4451 (A0A8H5PGE9)
  L-glutamate + acetyl-CoA = N-acetyl-L-glutamate + CoA + H(+) [RHEA:24292]
Step 1 of 4: amino-acid N-acetyltransferase (EC 2.3.1.1); glutamate N-acetyltransferase (EC 2.3.1.35). Genes: FPANT_7038 (A0A8H5L636)
  L-glutamate + acetyl-CoA = N-acetyl-L-glutamate + CoA + H(+) [RHEA:24292]
  N(2)-acetyl-L-ornithine + L-glutamate = N-acetyl-L-glutamate + L-ornithine [RHEA:15349]
Step 2 of 4: acetylglutamate kinase (EC 2.7.2.8). Genes: FPANT_11783 (A0A8H5KKJ9), FPANT_6638 (A0A8H5LD07)
  N-acetyl-L-glutamate + ATP = N-acetyl-L-glutamyl 5-phosphate + ADP [RHEA:14629]

Not placed at a step:
Other members. Genes: FPANT_11612 (A0A8H5KK92), FPANT_10217 (A0A8H5KRI0), FPANT_7035 (A0A8H5L884), FPANT_3979 (A0A8H5PJS6)

Pathway: L-arginine biosynthesis (amino-acid biosynthesis) in Fusarium pseudoanthophilum.
